Organism: Isoalcanivorax pacificus W11-5, genome GCF_000299335.2 (Gammaproteobacteria); 2 of 4 orthologous groups of one pathway present.

- FhaC, Two-partner (type Vb) secretion system  protein, HlyB/FhaC/ShlB/HecB family (COG2831): S7S_RS07560 (WP_008735656.1, 926 aa), S7S_RS18255 (WP_008734548.1, 542 aa)
- TamB, Autotransporter translocation and assembly protein TamB (COG2911): S7S_RS06240 (WP_041025942.1, 1179 aa)
Not found in this genome: Hia (COG5295), EstA (COG5571)

Pathway or system: Type V secretion system.
